DNA damage response > nonhomologous end-joining (NHEJ) repair > LIG4-XRCC4 ligase complex > DNA ligase component LIG4
Tarenaya hassleriana, MapMan bin assignment (PLAZA 5.0)

Identifier: 14.4.3.1
Parent bin: DNA damage response > nonhomologous end-joining (NHEJ) repair > LIG4-XRCC4 ligase complex

Genes assigned to this bin (1):
- THA.LOC104817773
